Organism: Brassica oleracea
Source: PlantRegMap (part 2 of 2)

Genes with the motif in their promoter, continued:
LOC106292460, LOC106303898, LOC106311398, LOC106294587, LOC106322712, LOC106315335, LOC106326173, LOC106313521, LOC106296069, LOC106300677, LOC106328600, LOC106337776, TRNAV-AAC, LOC106292782, LOC106299577, LOC106330809, LOC106302084, LOC106321423, LOC106335217, LOC106295464, LOC106341565, LOC106315614, LOC106315307, LOC106329161, LOC106296901,
LOC106316146, LOC106296728, LOC106305161, LOC106301954, LOC106308733, LOC106339233, LOC106315744, LOC106319210, LOC106302727, LOC106322614, LOC106324054, LOC106311049, LOC106293958, LOC106317408, LOC106294429, LOC106339064, LOC106292722, LOC106315841, LOC106324128, LOC106309753, LOC106322784, LOC106306970, LOC106297792, LOC106325708, LOC106321448,
LOC106313805, LOC106295172, LOC106329302, LOC106306357, LOC106292614, LOC106313798, LOC106320154, LOC106309579, LOC106317186, LOC106306453, LOC106300180, LOC106341369, LOC106296577, LOC106336410, LOC106313141, LOC106301338, LOC106338515, LOC106336504, LOC106338288, LOC106323817, LOC106327328, LOC106306094, LOC106331596, LOC106320572, LOC106315373,
LOC106323413, LOC106309190, LOC106325842, LOC106334249, LOC106325051, LOC106310994, LOC106331327, LOC106329811, LOC106300453, LOC106311324, LOC106292254, LOC106298407, LOC106329518, LOC106298917, LOC106338764, LOC106301050, LOC106330768, LOC106337378, LOC106337579, LOC106294460, LOC106323981, LOC106301840, LOC106320644, LOC106341658, LOC106336380,
LOC106302557, LOC106312746, LOC106316564, LOC106314863, LOC106334579, LOC106345041, LOC106331773, LOC106302099, LOC106319951, LOC106306156, LOC106330593, LOC106293563, LOC106305006, LOC106314559, LOC106329671, LOC106326588, LOC106343518, LOC106334075, LOC106318189, LOC106318215, LOC106298115, LOC106344570, LOC106293646, LOC106300465, LOC106326797,
LOC106308423, LOC106313114, LOC106309792, LOC106332091, LOC106301961, LOC106307721, LOC106325582, LOC106319814, LOC106342367, LOC106330093, LOC106331082, LOC106335471, LOC106293659, LOC106332576, LOC106309386, LOC106303308, LOC106303148, LOC106333282, LOC106339168, LOC106335693, LOC106299917, LOC106301334, LOC106336166, LOC106322579, LOC106301897,
LOC106322238, LOC106325249, LOC106329297, LOC106323399, LOC106338570, LOC106329483, LOC106311520, LOC106298765, LOC106340702, LOC106302327, LOC106327762, LOC106318932, LOC106329451, LOC106344726, LOC106312453, LOC106333835, LOC106327684, LOC106294670, LOC106309674, LOC106323608, LOC106305212, LOC106332860, LOC106344353, LOC106333472, LOC106305081,
LOC106317667, LOC106300036, LOC106305898, LOC106305979, LOC106328143, LOC106303175, LOC106298807, LOC106312871, LOC106329787, LOC106292284, LOC106332348, LOC106308349, TRNAK-CUU, LOC106316094, LOC106296856, LOC106331260, LOC106297614, LOC106294342, TRNAH-GUG, LOC106336048, LOC106333859, LOC106334090, LOC106333272, LOC106296682, LOC106330462,
LOC106338170, LOC106330946, LOC106297768, LOC106314588, LOC106300179, LOC106315756, LOC106329715, LOC106310409, LOC106338971, LOC106296723, LOC106300908, LOC106323074, LOC106343713, LOC106333517, LOC106315234, LOC106339370, LOC106327292, LOC106344452, LOC106342015, LOC106302452, LOC106295493, LOC106319298, LOC106339682, LOC106321712, LOC106292404,
LOC106303059, LOC106299994, LOC106310185, LOC106316266, TRNAS-CGA, LOC106343641, LOC106296601, LOC106323472, LOC106299055, LOC106307063, LOC106298797, LOC106320422, LOC106328265, LOC106336055, LOC106312052, LOC106337008, LOC106336200, LOC106320888, LOC106312948, LOC106321572, LOC106315774, LOC106308759, LOC106319968, LOC106301710, LOC106295773,
LOC106308191, LOC106326459, LOC106330840, LOC106295003, LOC106330292, LOC106332487, LOC106343120, LOC106332820, LOC106335067, LOC106309570, LOC106296814, LOC106306386, LOC106299872, LOC106319928, LOC106301484, LOC106322679, LOC106306364, LOC106293256, LOC106300211, LOC106335186, LOC106338370, LOC106342500, LOC106318442, LOC106294906, LOC106314819,
LOC106300338, LOC106322483, LOC106344286, LOC106317722, LOC106295374, LOC106311378, LOC106313664, LOC106339418, LOC106315769, LOC106308121, LOC106343862, LOC106335516, LOC106327159, LOC106328080, LOC106309584, LOC106336976, LOC106334080, LOC106321563, LOC106307774, LOC106309391, LOC106318423, LOC106320796, LOC106292924, LOC106338924, LOC106327025,
LOC106324742, LOC106324452, LOC106302083, LOC106324746, LOC106328188, trnK, LOC106293891, LOC106305860, LOC106324880, LOC106300904, LOC106325700, LOC106308600, LOC106343976, LOC106297331, LOC106318289, LOC106336029, LOC106344867, LOC106304035, LOC106338996, LOC106339444, LOC106341773, LOC106318595, LOC106316208, LOC106320001, LOC106318170,
LOC106316929, LOC106307011, LOC106311267, LOC106296706, LOC106330174, LOC106305963, LOC106327972, LOC106341182, LOC106334117, LOC106324379, LOC106293296, LOC106313456, LOC106314572, LOC106297218, LOC106333594, LOC106301161, LOC106335130, LOC106331912, LOC106317288, LOC106311481, LOC106300342, LOC106330040, LOC106332209, LOC106310925, LOC106321687,
LOC106297987, LOC106298674, LOC106306213, LOC106317806, LOC106308326, LOC106293588, LOC106318962, LOC106315610, LOC106337777, LOC106330565, LOC106306697, LOC106328865, LOC106300241, LOC106292756, LOC106315379, LOC106301197, LOC106299685, LOC106299821, LOC106309311, LOC106323739, LOC106295391, LOC106296219, LOC106334566, LOC106340679, LOC106342433,
LOC106297919, LOC106336499, LOC106321733, LOC106301958, LOC106309802, LOC106310399, LOC106298315, LOC106335793, LOC106324589, LOC106292510, LOC106323790, LOC106329827, LOC106300876, LOC106301588, LOC106302991, LOC106334126, LOC106334260, LOC106320774, LOC106306951, LOC106320990, LOC106328811, LOC106309534, LOC106318150, LOC106345058, LOC106330547,
LOC106319794, TRNAI-AAU, LOC106332278, LOC106327189, LOC106343450, LOC106293104, LOC106324562, LOC106306993, LOC106304873, LOC106317418, LOC106315229, LOC106304970, LOC106319932, LOC106323698, LOC106341454, LOC106342294, LOC106343601, LOC106345057, LOC106314765, LOC106308417, LOC106338384, LOC106326148, LOC106344328, LOC106293208, LOC106314967,
LOC106324939, LOC106299164, LOC106331985, LOC106312927, LOC106307571, LOC106303599, LOC106344442, LOC106330169, LOC106336462, LOC106309911, LOC106296071, LOC106303133, LOC106296044, LOC106305149, LOC106341795, LOC106312463, LOC106317210, LOC106330119, LOC106338282, LOC106341343, LOC106332646, LOC106313381, LOC106312286, LOC106323025, LOC106313142,
LOC106317697, LOC106329240, LOC106308637, LOC106319923, LOC106343510, LOC106306438, LOC106316774, LOC106318777, LOC106299163, LOC106332146, LOC106293249, LOC106330058, LOC106296435, LOC106312354, LOC106312809, LOC106295622, LOC106319564, LOC106294098, LOC106300947, LOC106331230, LOC106303754, LOC106336132, LOC106315406, LOC106299881, LOC106321236,
LOC106296162, LOC106340661, LOC106321747, LOC106300223, LOC106292596, LOC106292965, LOC106300216, LOC106292499, LOC106327144, LOC106330461, LOC106335561, LOC106341098, LOC106304957, LOC106307503, LOC106307665, LOC106303862, LOC106308822, LOC106340367, LOC106298056, LOC106340010, LOC106341933, LOC106335653, LOC106326965, LOC106338271, LOC106298151,
LOC106319096, LOC106326767, LOC106292202, LOC106333622, LOC106293753, LOC106336042, LOC106296889, LOC106308824, LOC106335552, LOC106293941, LOC106323600, LOC106296556, LOC106294104, LOC106342412, LOC106323439, LOC106305029, LOC106304033, LOC106343078, LOC106325408, LOC106299784, LOC106309849, LOC106318300, LOC106319140, LOC106296781, LOC106298730,
LOC106312579, LOC106336139, LOC106301389, LOC106310152, LOC106306702, LOC106333286, LOC106311558, LOC106345121, LOC106295725, LOC106336824, LOC106302465, LOC106321027, LOC106344978, LOC106315501, LOC106342648, LOC106329086, LOC106313083, LOC106307078, LOC106317343, LOC106306870, LOC106296038, LOC106324247, LOC106292835, LOC106335351, LOC106307928,
LOC106340252, LOC106337530, LOC106319867, LOC106295553, LOC106334440, LOC106316876, LOC106328432, LOC106313417, LOC106341543, LOC106324358, LOC106303325, LOC106344272, LOC106334846, LOC106302538, LOC106300529, LOC106343370, LOC106341494, LOC106294301, LOC106300460, LOC106304182, LOC106315945, LOC106312236, LOC106315727, LOC106294408, LOC106295224,
LOC106301455, LOC106307123, LOC106335164, TRNAF-GAA, LOC106315357, LOC106309239, LOC106303041, LOC106336537, LOC106297219, LOC106298471, LOC106314043, LOC106324276, LOC106303615, LOC106295929, LOC106328438, LOC106340050, LOC106324424, LOC106299329, LOC106296662, LOC106296992, LOC106293470, LOC106297474, LOC106339205, LOC106308615, LOC106324393,
LOC106329808, LOC106325902, LOC106305237, LOC106323787, LOC106298591, LOC106307380, LOC106319861, LOC106340543, LOC106296566, LOC106315801, LOC106303145, LOC106309178, LOC106326774, LOC106340665, LOC106340814, LOC106314155, LOC106337298, LOC106339092, LOC106317223, LOC106294657, LOC106310692, LOC106329588, LOC106327761, LOC106307282, LOC106301587,
LOC106311337, LOC106318295, LOC106329648, LOC106312145, LOC106301656, LOC106304309, LOC106335952, LOC106327163, LOC106300217, LOC106322818, LOC106336865, LOC106310218, LOC106322891, LOC106307903, LOC106318681, LOC106333690, LOC106334100, TRNAK-UUU, LOC106307224, LOC106316956, LOC106295679, LOC106336151, LOC106324300, LOC106298538, LOC106344266,
LOC106334529, LOC106341054, LOC106325299, LOC106342557, LOC106315345, LOC106330164, TRNAP-CGG, LOC106301131, LOC106332690, LOC106326996, LOC106322235, LOC106343982, LOC106312079, LOC106339065, LOC106313336, LOC106320587, LOC106301776, LOC106337471, LOC106309331, LOC106300360, LOC106321288, LOC106297197, LOC106292341, LOC106339337, LOC106342052,
LOC106323463, LOC106292744, LOC106310047, LOC106331324, LOC106342184, LOC106308173, LOC106320402, LOC106343061, LOC106344034, LOC106295765, LOC106342167, LOC106321275, LOC106332990, LOC106322920, LOC106343334, TRNAN-GUU, LOC106318954, LOC106304861, LOC106328436, LOC106297547, LOC106313746, LOC106313634, LOC106296463, LOC106328535, LOC106342814,
LOC106303907, LOC106342595, LOC106314764, LOC106300044, LOC106343951, LOC106311561, LOC106342902, LOC106318559, LOC106339093, LOC106302647, LOC106295059, LOC106299702, LOC106317818, LOC106321144, LOC106344015, LOC106298204, LOC106305958, LOC106308579, LOC106327951, LOC106343745, LOC106299105, LOC106314315, LOC106341999, LOC106305915, LOC106308091,
LOC106313415, LOC106343553, LOC106296508, LOC106323138, LOC106313718, LOC106299978, LOC106312752, LOC106294720, LOC106328202, LOC106342316, LOC106308698, LOC106341751, LOC106312251, LOC106308410, LOC106332560, LOC106335428, LOC106318965, LOC106312256, LOC106315526, LOC106312959, LOC106332342, LOC106302634, LOC106304562, LOC106342697, LOC106336036,
LOC106317074, LOC106327973, LOC106302640, LOC106311559, LOC106334139, LOC106302719, LOC106318320, LOC106317926, LOC106307957, LOC106321901, LOC106303161, LOC106319819, LOC106323434, LOC106301251, LOC106311375, LOC106310148, LOC106337808, LOC106292725, LOC106310224, LOC106319466, LOC106334691, LOC106294473, LOC106324400, LOC106335720, LOC106316350,
LOC106334158, LOC106305669, LOC106317977, LOC106326369, LOC106323164, LOC106335784, LOC106310917, LOC106310742, LOC106310161, LOC106310978, LOC106320785, LOC106327714, LOC106320082, LOC106307818, LOC106293725, LOC106300761, LOC106301624, LOC106329030, LOC106343725, LOC106336776, LOC106330732, LOC106339521, LOC106336272, LOC106338314, LOC106340198,
LOC106324191, LOC106328719, LOC106320241, LOC106316092, LOC106312210, LOC106329482, LOC106320793, LOC106295835, LOC106329032, TRNAL-CAA, LOC106309816, LOC106337467, LOC106336218, LOC106306249, LOC106332011, LOC106320137, LOC106335883, TRNAQ-UUG, LOC106328914, LOC106320578, LOC106338915, LOC106344840, LOC106313033, LOC106342944, LOC106302367,
LOC106292809, LOC106311845, LOC106295387, LOC106310198, LOC106326650, LOC106294135, LOC106337093, LOC106327932, LOC106318938, LOC106296562, LOC106294617, LOC106320372, LOC106342815, LOC106312423, LOC106320214, LOC106294072, LOC106306794, LOC106332058, LOC106306629, LOC106327698, LOC106299400, LOC106296221, LOC106303677, LOC106304943, LOC106323423,
LOC106329473, LOC106305717, LOC106299980, LOC106318592, LOC106298842, LOC106313799, LOC106330390, LOC106299696, LOC106331789, LOC106326542, LOC106300727, LOC106342754, LOC106296875, LOC106300580, LOC106325011, LOC106325927, LOC106338640, LOC106312577, LOC106311090, LOC106312543, LOC106296633, LOC106323199, LOC106328406, LOC106333204, LOC106306026,
LOC106304255, LOC106320863, LOC106304572, LOC106301695, LOC106293072, LOC106317253, LOC106344850, LOC106328381, LOC106342498, LOC106303480, LOC106321343, LOC106295884, LOC106306585, LOC106318231, LOC106294407, LOC106335114, LOC106324149, LOC106299039, LOC106335297, LOC106343757, LOC106298249, LOC106320037, LOC106300990, LOC106300638, LOC106308722,
LOC106298080, LOC106344031, LOC106313324, LOC106310550, LOC106337375, LOC106336107, LOC106338227, LOC106342949, LOC106327808, LOC106336220, trnQ, LOC106298298, LOC106328421, LOC106299853, LOC106313960, LOC106305670, LOC106306605, LOC106329615, LOC106326578, LOC106330990, LOC106296830, LOC106336547, LOC106341880, LOC106318690, TRNAG-CCC,
LOC106311565, LOC106332755, LOC106293877, LOC106305413, LOC106323483, LOC106307954, LOC106304682, LOC106314075, LOC106333126, LOC106318979, LOC106328021, LOC106309116, LOC106298530, LOC106322590, LOC106298938, LOC106321717, LOC106319400, LOC106335865, LOC106330903, LOC106295428, LOC106323253, LOC106332750, LOC106298866, LOC106337153, LOC106335045,
LOC106335124, LOC106321166, LOC106341790, LOC106331388, LOC106305119, LOC106337897, LOC106319157, LOC106329582, LOC106299571, LOC106342351, LOC106292838, LOC106336467, LOC106322778, LOC106297010, LOC106318720, LOC106300063, LOC106324752, LOC106339097, LOC106312292, LOC106294629, LOC106292167, LOC106332674, LOC106298618, LOC106311994, LOC106343028,
LOC106298178, LOC106304517, LOC106301559, LOC106318558, LOC106335250, LOC106337823, LOC106332858, LOC106332951, LOC106303872, LOC106319443, LOC106339284, LOC106330742, LOC106344006, LOC106297381, LOC106331614, LOC106308252, LOC106324933, LOC106324251, LOC106328086, LOC106323994, LOC106293924, LOC106317655, LOC106307925, LOC106330506, LOC106293780,
LOC106327938, LOC106307306, LOC106298053, LOC106332161, LOC106309988, LOC106334214, LOC106308123, LOC106339664, LOC106313297, LOC106320486, LOC106293211, LOC106332545, LOC106332429, LOC106306700, LOC106314208, LOC106319513, LOC106307579, LOC106339045, LOC106309221, LOC106296333, LOC106328135, LOC106305733, LOC106323565, LOC106313842, LOC106332660,
LOC106329325, LOC106298274, LOC106312413, LOC106301123, LOC106340936, LOC106308946, LOC106315713, LOC106327498, LOC106303284, LOC106302931, LOC106307832, LOC106304689, LOC106296255, LOC106307265, LOC106314372, LOC106307463, LOC106336064, TRNAS-GCU, LOC106340454, LOC106303705, LOC106324274, LOC106316713, LOC106310071, LOC106325187, LOC106306365,
LOC106303534, LOC106331569, LOC106334345, LOC106318931, LOC106293186, LOC106319021, LOC106308753, LOC106310558, LOC106314711, LOC106339896, LOC106324173, LOC106324711, LOC106310782, LOC106328460, LOC106310614, LOC106341344, LOC106335690, LOC106321020, LOC106302027, LOC106332422, LOC106312655, LOC106320353, LOC106307427, LOC106339828, LOC106302927,
LOC106312657, LOC106310044, LOC106312201, LOC106307910, LOC106317224, LOC106298831, LOC106328376, LOC106342721, LOC106345063, LOC106313680, LOC106314547, LOC106308079, LOC106333434, LOC106302968, LOC106307440, LOC106313517, LOC106310208, LOC106312557, LOC106325851, LOC106335165, LOC106329953, LOC106314593, LOC106320264, LOC106324180, LOC106309905,
LOC106305975, LOC106340017, LOC106343698, LOC106306627, LOC106316786, LOC106302472, LOC106329481, LOC106333884, LOC106293384, LOC106312465, LOC106306455, LOC106329109, LOC106323369, LOC106330534, LOC106344008, LOC106319795, LOC106329690, LOC106331693, LOC106295763, LOC106312300, LOC106318631, LOC106322215, LOC106318144, LOC106295131, LOC106329870,
LOC106337621, LOC106302869, LOC106328480, LOC106308060, LOC106300532, LOC106295744, LOC106336266, LOC106336232, LOC106330774, LOC106301063, LOC106329528, LOC106344962, LOC106342429, LOC106318418, LOC106324033, LOC106303376, LOC106302946, LOC106330855, LOC106313613, LOC106339256, LOC106317318, LOC106341741, LOC106343259, TRNAS-UGA, LOC106333468,
LOC106296552, LOC106323301, LOC106315918, LOC106341904, LOC106325337, LOC106332898, LOC106344019, LOC106330896, LOC106344684, LOC106313242, LOC106334607, LOC106307433, LOC106341763, LOC106319238, LOC106302314, LOC106320664, LOC106339420, LOC106339061, LOC106292306, LOC106332700, LOC106313710, LOC106317991, LOC106302011, LOC106329445, LOC106338995,
LOC106343837, LOC106306588, LOC106321340, LOC106310805, LOC106321433, orf101e, LOC106299363, LOC106320870, LOC106338706, LOC106301613, LOC106311918, LOC106336459, LOC106340323, LOC106338360, LOC106337287, LOC106318333, LOC106342383, LOC106333034, LOC106331142, LOC106343788, LOC106328850, LOC106337691, LOC106307301, LOC106334452, LOC106301675,
LOC106323163, LOC106323776, LOC106327891, LOC106343972, LOC106324785, LOC106322442, LOC106335318, LOC106312835, LOC106309271, LOC106329263, LOC106339737, LOC106317008, LOC106293128, LOC106330400, LOC106339676, LOC106295454, LOC106326039, LOC106339162, LOC106340950, LOC106315547, LOC106316978, LOC106323916, TRNAD-GUC, LOC106329080, LOC106327015,
LOC106310156, LOC106313371, LOC106294753, LOC106295632, LOC106328250, LOC106301164, LOC106317394, LOC106327519, LOC106342997, LOC106301575, LOC106318602, LOC106327914, LOC106302748, LOC106303370, LOC106312203, LOC106312165, LOC106307491, LOC106318264, LOC106335895, LOC106295197, LOC106297827, LOC106331058, LOC106308346, LOC106341252, LOC106331362,
LOC106343337, LOC106327739, LOC106332149, LOC106321285, LOC106315952, LOC106294662, LOC106334140, LOC106302509, LOC106292347, LOC106306857, LOC106334850, LOC106295880, LOC106338413, LOC106312329, LOC106295417, LOC106327186, LOC106302679, LOC106307651, LOC106338595, LOC106328945, LOC106299674, LOC106324766, LOC106301253, LOC106296881, TRNAG-GCC,
LOC106338729, LOC106321257, LOC106339067, LOC106308209, LOC106312116, LOC106335317, LOC106308124, LOC106312848, LOC106315365, LOC106294211, LOC106342112, LOC106296324, LOC106328010, LOC106296876, LOC106337543, LOC106319575, LOC106342115, LOC106327939, LOC106315633, LOC106294755, LOC106305695, LOC106326848, LOC106324660, LOC106316220, LOC106312637,
LOC106295987, LOC106299415, LOC106311974, LOC106333002, LOC106334330, LOC106302101, LOC106294566, LOC106322447, LOC106298035, LOC106299564, LOC106321440, LOC106293522, LOC106305535, LOC106300724, LOC106300507, LOC106331491, LOC106312417, LOC106336129, LOC106326873, LOC106321545, LOC106341256, LOC106293871, LOC106335301, LOC106308082, LOC106309284,
LOC106334798, LOC106295668, LOC106332262, LOC106335008, LOC106315092, LOC106311926, LOC106306449, LOC106324773, LOC106323774, LOC106299479, LOC106344302, LOC106334865, LOC106324557, LOC106308157, LOC106320108, LOC106303476, LOC106335075, LOC106300405, LOC106325032, LOC106311587, LOC106341230, LOC106329298, LOC106296580, LOC106324567, LOC106319266,
LOC106302539, LOC106300593, LOC106314015, LOC106343606, LOC106335175, LOC106341616, LOC106325256, LOC106339286, LOC106341801, LOC106311411, LOC106302979, LOC106329912, LOC106327673, LOC106318969, LOC106338746, LOC106300384, LOC106306602, LOC106334304, LOC106330047, LOC106300497, LOC106326793, LOC106308737, LOC106294425, LOC106298459, LOC106292921,
LOC106317371, LOC106313335, LOC106301231, LOC106319020, LOC106292791, LOC106296663, LOC106301591, LOC106318242, LOC106297174, LOC106342155, LOC106343575, LOC106311741, LOC106343978, LOC106297407, LOC106329367, LOC106300121, LOC106343970, LOC106334460, LOC106332583, LOC106326642, LOC106323583, LOC106339954, LOC106294889, LOC106328380, LOC106306693,
LOC106328092, LOC106301581, LOC106338109, LOC106339275, LOC106329306, LOC106304186, LOC106300117, LOC106293507, LOC106342113, LOC106303323, LOC106318739, LOC106302627, LOC106298725, LOC106325137, LOC106300186, LOC106332117, LOC106329453, LOC106311946, LOC106333392, LOC106333154, LOC106298566, LOC106320188, LOC106303362, LOC106338742, LOC106298505,
LOC106344932, LOC106296081, LOC106327497, LOC106323926, LOC106295181, LOC106293163, LOC106337855, LOC106339803, LOC106337773, LOC106314012, LOC106331772, LOC106341405, LOC106338278, LOC106315418, LOC106330046, LOC106314713, LOC106308427, LOC106313344, LOC106333252, LOC106301216, LOC106294719, LOC106331083, LOC106336009, LOC106319385, LOC106333025,
LOC106342971, LOC106315031, LOC106297100, LOC106315473, LOC106321736, LOC106326768, LOC106338802, LOC106297545, LOC106303398, LOC106322124, LOC106335798, LOC106297083, LOC106340360, LOC106335785, LOC106328346, LOC106322908, LOC106333141, LOC106342065, LOC106308682, LOC106308348, LOC106309540

Regulon: LOC106294508 targets
